Glycolysis in Ligilactobacillus salivarius

Genome GCF_900094615.1 (Bacilli); 10 of 18 orthologous groups present.

- Pgi, Glucose-6-phosphate isomerase (COG0166; EC 5.3.1.9): BQ1177_RS06835 (WP_003699746.1, 450 aa)
- PfkA, 6-phosphofructokinase, ATP- or PPi-dependent (COG0205; EC 2.7.1.11;EC 2.7.1.90): BQ1177_RS08525 (WP_003700206.1, 320 aa)
- RbsK, 6-phosphofructokinase, ribokinase family (COG0524; EC 2.7.1.11): BQ1177_RS06525 (WP_003702891.1, 307 aa)
- Fba, Fructose bisphosphate aldolase, class II (COG0191; EC 4.1.2.13): BQ1177_RS06455 (WP_003702919.1, 288 aa)
- TpiA, Triosephosphate isomerase (COG0149; EC 5.3.1.1): BQ1177_RS01300 (WP_003700616.1, 251 aa)
- GapA, Glyceraldehyde-3-phosphate dehydrogenase (COG0057; EC 1.2.1.12): BQ1177_RS01310 (WP_003700619.1, 337 aa)
- Pgk, 3-phosphoglycerate kinase (COG0126; EC 2.7.2.3): BQ1177_RS01305 (WP_003700618.1, 400 aa)
- GpmA, Phosphoglycerate mutase, BPG-dependent (COG0588; EC 5.4.2.11): BQ1177_RS01670 (WP_003706506.1, 224 aa), BQ1177_RS02885 (WP_003701203.1, 228 aa)
- Eno, Enolase (COG0148; EC 4.2.1.11): BQ1177_RS01295 (WP_003700615.1, 441 aa)
- PykF, Pyruvate kinase (COG0469; EC 2.7.1.40): BQ1177_RS08530 (WP_003700208.1, 586 aa)
Not found in this genome: Glk (COG0837), Hxk (COG5026), OxdD (COG2140), Pfk2 (COG4809), Fba1 (COG3588), FbaB (COG1830), GpmI (COG0696), ApgM (COG3635)
